RNA processing > pre-mRNA splicing > U2-type-intron-specific major spliceosome > U2 small nuclear ribonucleoprotein particle (snRNP) > pre-mRNA splicing factor (SPF31)
Chenopodium quinoa, MapMan bin assignment (PLAZA 5.0)

Identifier: 16.2.1.2.7
Parent bin: RNA processing > pre-mRNA splicing > U2-type-intron-specific major spliceosome > U2 small nuclear ribonucleoprotein particle (snRNP)

Genes assigned to this bin (2):
- AUR62001557
- LOC110683563 (J domain-containing protein spf31-like)
